Tricarboxylic acid cycle in Candidatus Rickettsiella viridis

Class: Carbohydrate metabolism. Proteins placed by automatic annotation (unreviewed entries).

Sub-pathway: isocitrate from oxaloacetate
Step 1 of 2: citrate synthase (unknown stereospecificity) (EC 2.3.3.16); citrate (Si)-synthase (EC 2.3.3.1). Genes: gltA (RVIR1_12310, A0A2Z5UXD1)
  oxaloacetate + acetyl-CoA + H2O = citrate + CoA + H(+) [RHEA:16845]
Step 2 of 2: aconitate hydratase (EC 4.2.1.3); 2-methylisocitrate dehydratase (EC 4.2.1.99). Genes: acnB (RVIR1_00090, A0A2Z5UUC5)
  citrate = D-threo-isocitrate [RHEA:10336]
  (2S,3R)-3-hydroxybutane-1,2,3-tricarboxylate = 2-methyl-cis-aconitate + H2O [RHEA:17941]

Sub-pathway: succinate from succinyl-CoA (ligase route)
Step 1 of 1: succinate--CoA ligase (ADP-forming) (EC 6.2.1.5); succinate--CoA ligase (GDP-forming) (EC 6.2.1.4). Genes: sucD (RVIR1_06840, A0A2Z5UVX1), sucC (RVIR1_06830, A0A2Z5UWA1)
  succinate + ATP + CoA = succinyl-CoA + ADP + phosphate [RHEA:17661]
  GTP + succinate + CoA = succinyl-CoA + GDP + phosphate [RHEA:22120]

Sub-pathway: fumarate from succinate (eukaryal route)
Step 1 of 1: succinate dehydrogenase (EC 1.3.5.1). Genes: sdhA (RVIR1_06770, A0A2Z5UUM3)
  a quinone + succinate = fumarate + a quinol [RHEA:40523]

Sub-pathway: (S)-malate from fumarate
Step 1 of 1: fumarate hydratase (EC 4.2.1.2). Genes: fumC (RVIR1_05720, A0A2Z5UUD1)
  (S)-malate = fumarate + H2O [RHEA:12460]

Not placed at a step:
Other members. Genes: sdhD (RVIR1_06760, A0A2Z5UW08)
